Organism: Beta vulgaris
Source: MapMan bin assignment (PLAZA 5.0)

O-acetyltransferase (3):
EL10Ac4g07608, EL10Ac4g08421, EL10Ac4g08422

O-acetylserine sulfydrylase (1):
EL10Ac3g06105

MapMan bin: Amino acid metabolism > biosynthesis > serine family > cysteine
Identifier: 4.1.4.2
Parent bin: Amino acid metabolism > biosynthesis > serine family
Child terms with annotated genes: Amino acid metabolism > biosynthesis > serine family > cysteine > serine O-acetyltransferase (SAT) (3); Amino acid metabolism > biosynthesis > serine family > cysteine > O-acetylserine sulfydrylase (OASS) (1)
